Tryptophan biosynthesis

Organism: Triticum turgidum
Source: Plant Reactome R-TTU-1119494; GO: L-tryptophan biosynthetic process (GO:0000162)

Inferred computationally, by protein orthology, from the curated rice pathway; names of forms and residue numbers follow that pathway's proteins.

Parent pathway: Amino acid biosynthesis

Steps in order:

Reaction 1: Anthranilate synthase
L-Gln + chorismate => L-Glu + PYR + anthranilate
Takes place in: chloroplast
Enzyme or catalyst: anthranilate synthase, anthranilate synthase activity (EC 4.1.3.27)
Where:
  L-Gln = L-glutamine zwitterion
  chorismate = chorismic acid
  L-Glu = L-glutamate(1-)
  PYR = pyruvate
  anthranilate = anthranilic acid
  anthranilate synthase = complex of anthranilate synthase alpha subunit, Homologues of anthranilate synthase beta-subunit 1 (Os04g0463500)
  anthranilate synthase alpha subunit = any of Homologues of anthranilate synthase alpha-subunit (Os03g0264400), Homologues of Anthranilate synthase alpha-subunit (Os03g0826500)
  Homologues of anthranilate synthase alpha-subunit (Os03g0264400) = any of TRITD4Bv1G130740, TRITD4Av1G040170
  Homologues of Anthranilate synthase alpha-subunit (Os03g0826500) = any of TRITD5Av1G236140, TRITD5Bv1G235290
  Homologues of anthranilate synthase beta-subunit 1 (Os04g0463500) = any of TRITD3Av1G009750, TRITD2Bv1G163530, TRITD2Av1G200270
Followed by: step 2

Reaction 2: Anthranilate phosphoribosyltransferase
PRPP + anthranilate => N-(5'-phosphoribosyl)-anthranilate + PPi
Takes place in: chloroplast
Enzyme or catalyst: anthranilate phosphoribosyltransferase, anthranilate phosphoribosyltransferase activity (EC 2.4.2.18)
Where:
  PRPP = 5-O-phosphono-alpha-D-ribofuranosyl diphosphate
  N-(5'-phosphoribosyl)-anthranilate = N-(5-phospho-beta-D-ribosyl)anthranilic acid
  anthranilate phosphoribosyltransferase = any of Homologues of anthranilate phosphoribosyltransferase (Os02g0131200), Homologues of anthranilate phosphoribosyltransferase (Os03g0126000)
  Homologues of anthranilate phosphoribosyltransferase (Os02g0131200) = any of TRITD6Bv1G038600, TRITD6Av1G025150
  Homologues of anthranilate phosphoribosyltransferase (Os03g0126000) = any of TRITD5Av1G238040, TRITD4Bv1G182260
Followed by: step 3

Reaction 3: Phosphoribosylanthranilate isomerase
N-(5'-phosphoribosyl)-anthranilate => 1-(o-carboxyphenylamino)-1'-deoxyribulose-5'-phosphate
Takes place in: chloroplast
Enzyme or catalyst: Homologues of phosphoribosylanthranilate isomerase (Os02g0266000), phosphoribosylanthranilate isomerase activity (EC 5.3.1.24)
Where:
  1-(o-carboxyphenylamino)-1'-deoxyribulose-5'-phosphate = 1-(2-carboxyphenylamino)-1-deoxy-D-ribulose 5-phosphate
  Homologues of phosphoribosylanthranilate isomerase (Os02g0266000) = any of TRITD7Bv1G137400, TRITD7Av1G183290
Followed by: step 4

Reaction 4: indole-3-glycerol-phosphate synthase
1-(o-carboxyphenylamino)-1'-deoxyribulose-5'-phosphate => CO2 + H2O + indole-3-glycerol-phosphate
Takes place in: chloroplast
Enzyme or catalyst: Homologues of indole-3-glycerol phosphate synthase (Os09g0255400), indole-3-glycerol-phosphate synthase activity (EC 4.1.1.48)
Where:
  indole-3-glycerol-phosphate = 1-C-(indol-3-yl)glycerol 3-phosphate
  Homologues of indole-3-glycerol phosphate synthase (Os09g0255400) = any of TRITD5Bv1G104060, TRITD5Av1G125990
Followed by: step 5

Reaction 5: Indole-3-glycerol-phosphate lyase
indole-3-glycerol-phosphate => D-glyceraldehyde-3-phosphate + indole
Takes place in: chloroplast
Enzyme or catalyst: tryptophan synthase, indole-3-glycerol-phosphate lyase activity (EC 4.1.2.8)
Where:
  D-glyceraldehyde-3-phosphate = glyceraldehyde 3-phosphate
  indole = 1H-indole
  tryptophan synthase = complex of tryptophan synthase alpha-subunit (Os03g0797300), Homologues of tryptophan synthase beta chain 2 (Os06g0632200)
  tryptophan synthase alpha-subunit (Os03g0797300) = any of Homologues of Tryptophan synthase alpha-subunit (Os03g0797500), Homologues of Tryptophan synthase alpha-subunit (Os07g0182100), Homologues of Tryptophan synthase alpha-subunit (Os03g0797000)
  Homologues of Tryptophan synthase alpha-subunit (Os03g0797500) = any of TRITD5Bv1G217390, TRITD3Bv1G010680, TRITD5Av1G219660, TRITD5Av1G219760, TRITD5Av1G219730, TRITD5Bv1G217380, TRITD5Bv1G217490, TRITD5Bv1G217500, TRITD5Av1G219650, TRITD5Av1G219720, TRITD3Av1G009910
  Homologues of Tryptophan synthase alpha-subunit (Os07g0182100) = any of TRITD1Av1G225320, TRITD1Bv1G223090
  Homologues of Tryptophan synthase alpha-subunit (Os03g0797000) = any of TRITD5Av1G219640, TRITD5Bv1G217360
  Homologues of tryptophan synthase beta chain 2 (Os06g0632200) = any of TRITD7Bv1G163280, TRITD7Av1G211620
Followed by: step 6

Reaction 6: Tryptophan synthase
L-Ser + indole => H2O + L-Trp
Takes place in: chloroplast
Enzyme or catalyst: tryptophan synthase, tryptophan synthase activity (EC 4.2.1.20)
Where:
  L-Ser = L-serine zwitterion
  L-Trp = L-tryptophan zwitterion

Participating genes (32): TRITD1Av1G225320, TRITD1Bv1G223090, TRITD2Av1G200270, TRITD2Bv1G163530, TRITD3Av1G009750, TRITD3Av1G009910, TRITD3Bv1G010680, TRITD4Av1G040170, TRITD4Bv1G130740, TRITD4Bv1G182260, TRITD5Av1G125990, TRITD5Av1G219640, TRITD5Av1G219650, TRITD5Av1G219660, TRITD5Av1G219720, TRITD5Av1G219730, TRITD5Av1G219760, TRITD5Av1G236140, TRITD5Av1G238040, TRITD5Bv1G104060, TRITD5Bv1G217360, TRITD5Bv1G217380, TRITD5Bv1G217390, TRITD5Bv1G217490, TRITD5Bv1G217500, TRITD5Bv1G235290, TRITD6Av1G025150, TRITD6Bv1G038600, TRITD7Av1G183290, TRITD7Av1G211620, TRITD7Bv1G137400, TRITD7Bv1G163280